Streptomycin biosynthesis - Polyangium aurulentum
KEGG pathway pauu00521
Organism: Polyangium aurulentum (Prokaryotes > Bacteria > Myxococcota > Polyangium)
The steps and any description are KEGG's general ones. This genome's genes are matched to them by orthology.
Class: Metabolism > Biosynthesis of other secondary metabolites

Streptomycin is an aminocyclitol-aminoglycoside antibiotic produced by Streptomyces griseus. Streptomycin consists of aminocyclitol (streptidine), 6-deoxyhexose (streptose), and N-methyl-L-glucosamine moieties, which are formed by independent biosynthetic pathways. All of the moieties are derived from D-glucose. The streptidine moiety is synthesized via myo-inositol, which is then oxidized at C-1 and transaminated to give scyllo-inosamine. After phosphorylation, the compound is transamidinated by arginine. The same procedure is repeated at the C-3 position. The streptose moiety is made from D-glucose via a dTDP-glucose pathway. The exact biosynthetic route for the N-methyl-L-glucosamine moiety is unknown, though the biosynthetic gene cluster have been proposed.

Reactions
- dTDP-4-oxo-6-deoxy-D-glucose <=> dTDP-4-dehydro-beta-L-rhamnose (R06514, EC 5.1.3.13). Catalysed by dTDP-4-dehydrorhamnose 3,5-epimerase: E8A73_015465.
- D-Glucose 1-phosphate <=> D-Glucose 6-phosphate (R08639, EC 5.4.2.2). Catalysed by phosphomannomutase / phosphoglucomutase: E8A73_011730.
- D-Glucose 6-phosphate <=> 1D-myo-Inositol 3-phosphate (R07324, EC 5.5.1.4). Catalysed by myo-inositol-1-phosphate synthase: E8A73_025985.
- 1D-myo-Inositol 3-phosphate => myo-Inositol. 1D-myo-Inositol 3-phosphate + H2O <=> myo-Inositol + Orthophosphate (R01187, EC 3.1.3.25). Catalysed by myo-inositol-1(or 4)-monophosphatase: E8A73_014400.
- D-Glucose => D-Glucose 6-phosphate. ATP + D-Glucose <=> ADP + D-Glucose 6-phosphate (R00299, EC 2.7.1.2). Catalysed by glucokinase: E8A73_043715; glucokinase: E8A73_016755.

Compounds on the reference map, across all species
D-Glucose; D-Glucose 6-phosphate; D-Glucose 1-phosphate; myo-Inositol; Streptomycin; dTDP-4-dehydro-beta-L-rhamnose; 2,4,6/3,5-Pentahydroxycyclohexanone; dTDP-glucose; Streptidine 6-phosphate; Streptomycin 6-phosphate; 1-Amino-1-deoxy-scyllo-inositol; Dihydrostreptomycin 6-phosphate; 1-Amino-1-deoxy-scyllo-inositol 4-phosphate; 1-Guanidino-1-deoxy-scyllo-inositol 4-phosphate; 1D-1-Guanidino-3-amino-1,3-dideoxy-scyllo-inositol; dTDP-L-rhamnose; dTDP-L-dihydrostreptose; 1D-myo-Inositol 3-phosphate; 1-Guanidino-1-deoxy-scyllo-inositol; 1D-1-Guanidino-1-deoxy-3-dehydro-scyllo-inositol; O-(1->4)-alpha-L-Dihydrostreptosyl-streptidine 6-phosphate; NDP-N-methyl-L-glucosamine; N1-Amidinostreptamine 6-phosphate; dTDP-4-oxo-6-deoxy-D-glucose

Related pathways
- Polyketide sugar unit biosynthesis
